2-deoxy-D-ribose 1-phosphate degradation in Mannheimia varigena USDA-ARS-USMARC-1296

Class: Carbohydrate degradation. Proteins placed by automatic annotation (unreviewed entries).

Sub-pathway: D-glyceraldehyde 3-phosphate and acetaldehyde from 2-deoxy-alpha-D-ribose 1-phosphate
Step 2 of 2: deoxyribose-phosphate aldolase (EC 4.1.2.4). Genes: deoC (X808_15320, W0QAX8)
  2-deoxy-D-ribose 5-phosphate = D-glyceraldehyde 3-phosphate + acetaldehyde [RHEA:12821]
